L-lysine biosynthesis via DAP pathway in Arcticibacter svalbardensis MN12-7

Class: Amino-acid biosynthesis. Proteins placed by automatic annotation (unreviewed entries).

Sub-pathway: (S)-tetrahydrodipicolinate from L-aspartate
Step 1 of 4: aspartate kinase (EC 2.7.2.4). Genes: ADIARSV_0698 (R9H4F0), ADIARSV_0342 (R9H5I4)
  L-aspartate + ATP = 4-phospho-L-aspartate + ADP [RHEA:23776]
Step 1 of 4: aspartate kinase (EC 2.7.2.4); homoserine dehydrogenase (EC 1.1.1.3). Genes: ADIARSV_1789 (R9GTY3)
  L-aspartate + ATP = 4-phospho-L-aspartate + ADP [RHEA:23776]
  L-homoserine + NADP(+) = L-aspartate 4-semialdehyde + NADPH + H(+) [RHEA:15761]
  L-homoserine + NAD(+) = L-aspartate 4-semialdehyde + NADH + H(+) [RHEA:15757]
Step 2 of 4: aspartate-semialdehyde dehydrogenase (EC 1.2.1.11). Genes: asd (ADIARSV_3646, R9GN27)
  L-aspartate 4-semialdehyde + phosphate + NADP(+) = 4-phospho-L-aspartate + NADPH + H(+) [RHEA:24284]
Step 3 of 4: 4-hydroxy-tetrahydrodipicolinate synthase (EC 4.3.3.7). Genes: dapA (ADIARSV_3730, R9GW11)
  L-aspartate 4-semialdehyde + pyruvate = (2S,4S)-4-hydroxy-2,3,4,5-tetrahydrodipicolinate + H2O + H(+) [RHEA:34171]
Step 4 of 4: 4-hydroxy-tetrahydrodipicolinate reductase (EC 1.17.1.8). Genes: dapB (ADIARSV_2598, R9GR98)
  (S)-2,3,4,5-tetrahydrodipicolinate + NAD(+) + H2O = (2S,4S)-4-hydroxy-2,3,4,5-tetrahydrodipicolinate + NADH + H(+) [RHEA:35323]
  (S)-2,3,4,5-tetrahydrodipicolinate + NADP(+) + H2O = (2S,4S)-4-hydroxy-2,3,4,5-tetrahydrodipicolinate + NADPH + H(+) [RHEA:35331]

Sub-pathway: DL-2,6-diaminopimelate from LL-2,6-diaminopimelate
Step 1 of 1: diaminopimelate epimerase (EC 5.1.1.7). Genes: dapF (ADIARSV_1483, R9GUD1)
  (2S,6S)-2,6-diaminopimelate = meso-2,6-diaminopimelate [RHEA:15393]

Sub-pathway: L-lysine from DL-2,6-diaminopimelate
Step 1 of 1: diaminopimelate decarboxylase (EC 4.1.1.20). Genes: ADIARSV_0699 (R9GX17)
  meso-2,6-diaminopimelate + H(+) = L-lysine + CO2 [RHEA:15101]
